Glycolysis in Moschus moschiferus

Class: Carbohydrate degradation. Proteins placed by automatic annotation (unreviewed entries).

Sub-pathway: D-glyceraldehyde 3-phosphate and glycerone phosphate from D-glucose
Step 1 of 4: hexokinase (EC 2.7.1.1); glucokinase (EC 2.7.1.2). Genes: HK2 (A0A8C6CL21), HK3 (A0A8C6E6U4), HKDC1 (A0A8C6FZ80), HK1 (A0A8C6FZA7)
  D-glucose + ATP = D-glucose 6-phosphate + ADP + H(+) [RHEA:17825]
  a D-hexose + ATP = a D-hexose 6-phosphate + ADP + H(+) [RHEA:22740]
  D-fructose + ATP = D-fructose 6-phosphate + ADP + H(+) [RHEA:16125]
Step 1 of 4: hexokinase (EC 2.7.1.1); glucokinase (EC 2.7.1.2); mannokinase (EC 2.7.1.7). Genes: GCK (A0A8C6DGY2)
  D-glucose + ATP = D-glucose 6-phosphate + ADP + H(+) [RHEA:17825]
  a D-hexose + ATP = a D-hexose 6-phosphate + ADP + H(+) [RHEA:22740]
  D-fructose + ATP = D-fructose 6-phosphate + ADP + H(+) [RHEA:16125]
  D-mannose + ATP = D-mannose 6-phosphate + ADP + H(+) [RHEA:11028]
Step 2 of 4: glucose-6-phosphate isomerase (EC 5.3.1.9). Genes: GPI (A0A8C6CGV8)
  alpha-D-glucose 6-phosphate = beta-D-fructose 6-phosphate [RHEA:11816]
Step 3 of 4: 6-phosphofructokinase (EC 2.7.1.11). Genes: PFKM (A0A8C6DAS1), PFKP (A0A8C6DEE2), PFKL (A0A8C6DSW4)
  beta-D-fructose 6-phosphate + ATP = beta-D-fructose 1,6-bisphosphate + ADP + H(+) [RHEA:16109]
Step 4 of 4: fructose-bisphosphate aldolase (EC 4.1.2.13). Genes: ALDOC (A0A8C6DC74)
  beta-D-fructose 1,6-bisphosphate = D-glyceraldehyde 3-phosphate + dihydroxyacetone phosphate [RHEA:14729]
Step 4 of 4: fructose-bisphosphate aldolase (EC 4.1.2.13). Genes: ALDOA (A0A8C6DCU8), ALDOB (A0A8C6DQP2), ALDOC (A0A8C6FJC4)
  beta-D-fructose 1,6-bisphosphate = D-glyceraldehyde 3-phosphate + dihydroxyacetone phosphate [RHEA:14729]
  beta-D-fructose 1-phosphate = D-glyceraldehyde + dihydroxyacetone phosphate [RHEA:30851]

Sub-pathway: D-glyceraldehyde 3-phosphate from glycerone phosphate
Step 1 of 1: triose-phosphate isomerase (EC 5.3.1.1); methylglyoxal synthase (EC 4.2.3.3). Genes: TPI1 (A0A8C6FUZ9)
  D-glyceraldehyde 3-phosphate = dihydroxyacetone phosphate [RHEA:18585]
  dihydroxyacetone phosphate = methylglyoxal + phosphate [RHEA:17937]

Sub-pathway: pyruvate from D-glyceraldehyde 3-phosphate
Step 1 of 5: glyceraldehyde-3-phosphate dehydrogenase (phosphorylating) (EC 1.2.1.12); glyceraldehyde-3-phosphate dehydrogenase (NAD(P)(+)) (phosphorylating) (EC 1.2.1.59). Genes: GAPDHS (A0A8C6CSU9)
  D-glyceraldehyde 3-phosphate + phosphate + NAD(+) = (2R)-3-phospho-glyceroyl phosphate + NADH + H(+) [RHEA:10300]
Step 1 of 5: glyceraldehyde-3-phosphate dehydrogenase (phosphorylating) (EC 1.2.1.12); glyceraldehyde-3-phosphate dehydrogenase (NAD(P)(+)) (phosphorylating) (EC 1.2.1.59). Genes: ENSMMSG00000005872.1 (A0A8C6CXW9), ENSMMSG00000019587.1 (A0A8C6E4W4), ENSMMSG00000020252.1 (A0A8C6EAL1), ENSMMSG00000003377.1 (A0A8C6FGI2)
  D-glyceraldehyde 3-phosphate + phosphate + NAD(+) = (2R)-3-phospho-glyceroyl phosphate + NADH + H(+) [RHEA:10300]
  S-nitroso-L-cysteinyl-[GAPDH] + L-cysteinyl-[protein] = L-cysteinyl-[GAPDH] + S-nitroso-L-cysteinyl-[protein] [RHEA:66684]
Step 2 of 5: phosphoglycerate kinase (EC 2.7.2.3). Genes: PGK2 (A0A8C6DN41)
  (2R)-3-phosphoglycerate + ATP = (2R)-3-phospho-glyceroyl phosphate + ADP [RHEA:14801]
Step 2 of 5: phosphoglycerate kinase (EC 2.7.2.3); non-specific serine/threonine protein kinase (EC 2.7.11.1). Genes: ENSMMSG00000000413.1 (A0A8C6CIT5), ENSMMSG00000006960.1 (A0A8C6D0N0)
  (2R)-3-phosphoglycerate + ATP = (2R)-3-phospho-glyceroyl phosphate + ADP [RHEA:14801]
  L-seryl-[protein] + ATP = O-phospho-L-seryl-[protein] + ADP + H(+) [RHEA:17989]
Step 4 of 5: phosphopyruvate hydratase (EC 4.2.1.11). Genes: ENO3 (A0A8C6DAP0), ENO1 (A0A8C6FKZ2), ENO4 (A0A8C6FR33)
  (2R)-2-phosphoglycerate = phosphoenolpyruvate + H2O [RHEA:10164]
Step 5 of 5: pyruvate kinase (EC 2.7.1.40). Genes: PKM (A0A8C6CSL6), PKLR (A0A8C6DCG8)
  pyruvate + ATP = phosphoenolpyruvate + ADP + H(+) [RHEA:18157]

Not placed at a step:
Other members. Genes: ENO1 (A0A8C6DAP4), ENO4 (A0A8C6E1V5), ENO2 (A0A8C6FVD4)
